MapMan bin: Cell wall organisation > cutin and suberin > cuticular lipid formation > monoacylglyceryl ester monomer biosynthesis
Species: Zea mays
Database: MapMan bin assignment (PLAZA 5.0)
Identifier: 21.9.1.5
Parent bin: Cell wall organisation > cutin and suberin > cuticular lipid formation
Child terms with annotated genes: Cell wall organisation > cutin and suberin > cuticular lipid formation > monoacylglyceryl ester monomer biosynthesis > cutin sn-glycerol-3-phosphate acyltransferase (1); Cell wall organisation > cutin and suberin > cuticular lipid formation > monoacylglyceryl ester monomer biosynthesis > suberin sn-glycerol-3-phosphate acyltransferase (2)

Cell wall organisation > cutin and suberin > cuticular lipid formation > monoacylglyceryl ester monomer biosynthesis > cutin sn-glycerol-3-phosphate acyltransferase (1):
- LOC100282930 (uncharacterized LOC100282930)

Cell wall organisation > cutin and suberin > cuticular lipid formation > monoacylglyceryl ester monomer biosynthesis > suberin sn-glycerol-3-phosphate acyltransferase (2):
LOC100191740, LOC100280283
